Organism: Panicum hallii
Source: MapMan bin assignment (PLAZA 5.0)

Genes assigned to this bin (1):
- Pahal.2G408900

MapMan bin: Photosynthesis > photophosphorylation > photosystem II > LHC-II complex > component LHCb4
Identifier: 1.1.1.1.2
Parent bin: Photosynthesis > photophosphorylation > photosystem II > LHC-II complex
